Organism: Astyanax mexicanus. Proteins placed by automatic annotation (unreviewed entries).

Sub-pathway: (N(omega)-L-arginino)succinate from L-aspartate and L-citrulline
Step 1 of 1: argininosuccinate synthase (EC 6.3.4.5). Genes: ENSAMXG00000008174.2 (W5KLM0)
  L-citrulline + L-aspartate + ATP = 2-(N(omega)-L-arginino)succinate + AMP + diphosphate + H(+) [RHEA:10932]

Sub-pathway: L-ornithine and urea from L-arginine
Step 1 of 1: arginase (EC 3.5.3.1). Genes: ENSAMXG00000018351.2 (W5LGE3), ENSAMXG00000031756.1 (A0A3B1JFZ1)
  L-arginine + H2O = urea + L-ornithine [RHEA:20569]

Not placed at a step:
Other members. Genes: ENSAMXG00000004751.2 (W5K357)

Pathway: urea cycle (nitrogen metabolism) in Astyanax mexicanus.
